Thiamine biosynthesis in Methylomonas methanica MC09

Genome GCF_000214665.1 (Gammaproteobacteria); 6 of 11 orthologous groups present.

- ThiC, 4-amino-2-methyl-5-hydroxymethylpyrimidine (HMP) synthase ThiC (COG0422; EC 4.1.99.17): METME_RS16745 (WP_013819938.1, 622 aa)
  5-amino-1-(5-phospho-beta-D-ribosyl)imidazole + S-adenosyl-L-methionine = 4-amino-2-methyl-5-(phosphooxymethyl)pyrimidine + CO + 5'-deoxyadenosine + formate + L-methionine + 3 H(+)
- ThiD, Hydroxymethylpyrimidine/phosphomethylpyrimidine kinase (COG0351; EC 2.7.1.49;EC 2.7.4.7): METME_RS11015 (WP_013818844.1, 261 aa)
  4-amino-5-hydroxymethyl-2-methylpyrimidine + ATP = 4-amino-2-methyl-5-(phosphooxymethyl)pyrimidine + ADP + H(+); 4-amino-2-methyl-5-(phosphooxymethyl)pyrimidine + ATP = 4-amino-2-methyl-5-(diphosphooxymethyl)pyrimidine + ADP
- ThiS, Sulfur carrier protein ThiS (COG2104): METME_RS02535 (WP_013817227.1, 325 aa)
- ThiE, Thiamine monophosphate synthase (COG0352; EC 2.5.1.3): METME_RS02315 (WP_013817181.1, 311 aa), METME_RS11010 (WP_013818843.1, 205 aa)
  (1) 2-[(2R,5Z)-2-carboxy-4-methylthiazol-5(2H)-ylidene]ethyl phosphate + 4-amino-2-methyl-5-(diphosphooxymethyl)pyrimidine + 2 H(+) = thiamine phosphate + CO2 + diphosphate. (2) 2-(2-carboxy-4-methylthiazol-5-yl)ethyl phosphate + 4-amino-2-methyl-5-(diphosphooxymethyl)pyrimidine + 2 H(+) = thiamine phosphate + CO2 + diphosphate. (3) 4-methyl-5-(2-phosphooxyethyl)-thiazole + 4-amino-2-methyl-5-(diphosphooxymethyl)pyrimidine + H(+) = thiamine phosphate + diphosphate
- ThiG, Thiazole synthase ThiGH, ThiG subunit (COG2022; EC 2.8.1.10): METME_RS02535 (WP_013817227.1, 325 aa)
  [ThiS sulfur-carrier protein]-C-terminal-Gly-aminoethanethioate + 2-iminoacetate + 1-deoxy-D-xylulose 5-phosphate = [ThiS sulfur-carrier protein]-C-terminal Gly-Gly + 2-[(2R,5Z)-2-carboxy-4-methylthiazol-5(2H)-ylidene]ethyl phosphate + 2 H2O + H(+)
- ThiL, Thiamine monophosphate kinase (COG0611; EC 2.7.4.16): METME_RS03105 (WP_013817339.1, 311 aa)
  thiamine phosphate + ATP = thiamine diphosphate + ADP
Not found in this genome: ThiI (COG0301), ThiH (COG1060), ThiM (COG2145), ThiN (COG1564), ThiR (COG1992)
